MapMan bin: RNA processing > organelle machinery > RNA modification > C-to-U RNA editing > PPR-type RNA editing factor activities > RNA editing factor (MEF9)
Species: Panicum hallii
Database: MapMan bin assignment (PLAZA 5.0)
Identifier: 16.11.3.3.4.7
Parent bin: RNA processing > organelle machinery > RNA modification > C-to-U RNA editing > PPR-type RNA editing factor activities

Genes assigned to this bin (1):
- Pahal.4G264600
